Thiamine metabolism - Dickeya ananatis
KEGG pathway dad00730
Organism: Dickeya ananatis (Prokaryotes > Bacteria > Enterobacteria > Dickeya)
Projected from a reference pathway through KEGG orthologs, so not all of it need apply to this organism.
Only part of this genome's gene assignments is listed here.
Class: Metabolism > Metabolism of cofactors and vitamins

## Thiamine salvage pathway, HMP/HET => TMP (module M00899, complete in this genome)
1) 5-(2-Hydroxyethyl)-4-methylthiazole => 4-Methyl-5-(2-phosphooxyethyl)thiazole. ATP + 5-(2-Hydroxyethyl)-4-methylthiazole <=> ADP + 4-Methyl-5-(2-phosphooxyethyl)thiazole (R04448, EC 2.7.1.50). Catalysed by hydroxyethylthiazole kinase: thiM (V6C41_01665).
2) New starting compound: 4-Amino-5-hydroxymethyl-2-methylpyrimidine => 4-Amino-2-methyl-5-(phosphooxymethyl)pyrimidine. ATP + 4-Amino-5-hydroxymethyl-2-methylpyrimidine <=> ADP + 4-Amino-2-methyl-5-(phosphooxymethyl)pyrimidine (R03471, EC 2.7.1.49). Catalysed by hydroxymethylpyrimidine/phosphomethylpyrimidine kinase: thiD (V6C41_01660).
3) 4-Amino-2-methyl-5-(phosphooxymethyl)pyrimidine => 4-Amino-5-hydroxymethyl-2-methylpyrimidine diphosphate. ATP + 4-Amino-2-methyl-5-(phosphooxymethyl)pyrimidine <=> ADP + 4-Amino-5-hydroxymethyl-2-methylpyrimidine diphosphate (R04509, EC 2.7.4.7). Catalysed by hydroxymethylpyrimidine/phosphomethylpyrimidine kinase: thiD.
4) 4-Amino-5-hydroxymethyl-2-methylpyrimidine diphosphate + 4-Methyl-5-(2-phosphooxyethyl)thiazole => Thiamin monophosphate. 4-Amino-5-hydroxymethyl-2-methylpyrimidine diphosphate + 4-Methyl-5-(2-phosphooxyethyl)thiazole <=> Diphosphate + Thiamin monophosphate (R03223, EC 2.5.1.3). Catalysed by thiamine-phosphate pyrophosphorylase: thiE (V6C41_09505).

## Thiamine biosynthesis, prokaryotes, AIR (+ DXP/tyrosine) => TMP/TPP (module M00127, partly present)
1) Sulfur-carrier protein => Adenylyl-[sulfur-carrier protein]. Reaction R07459.
2) Adenylyl-[sulfur-carrier protein] => Thiocarboxy-[sulfur-carrier protein]. [Enzyme]-S-sulfanylcysteine + Adenylyl-[sulfur-carrier protein] + Reduced acceptor <=> AMP + Thiocarboxy-[sulfur-carrier protein] + [Enzyme]-cysteine + Acceptor (R07461, EC 2.8.1.4). Catalysed by tRNA uracil 4-sulfurtransferase: thiI (V6C41_13330).
3) New starting compound: L-Tyrosine => Iminoglycine. L-Tyrosine + S-Adenosyl-L-methionine + Reduced acceptor <=> Iminoglycine + 4-Cresol + 5'-Deoxyadenosine + L-Methionine + Acceptor (R10246, EC 4.1.99.19). Catalysed by 2-iminoacetate synthase: thiH (V6C41_09485).
4) 1-Deoxy-D-xylulose 5-phosphate + Iminoglycine + Thiocarboxy-[sulfur-carrier protein] => 2-[(2R,5Z)-2-Carboxy-4-methylthiazol-5(2H)-ylidene]ethyl phosphate. 1-Deoxy-D-xylulose 5-phosphate + Iminoglycine + Thiocarboxy-[sulfur-carrier protein] <=> 2-[(2R,5Z)-2-Carboxy-4-methylthiazol-5(2H)-ylidene]ethyl phosphate + Sulfur-carrier protein + 2 H2O (R10247, EC 2.8.1.10). Catalysed by thiazole synthase: V6C41_09490.
5) 2-[(2R,5Z)-2-Carboxy-4-methylthiazol-5(2H)-ylidene]ethyl phosphate => 2-(2-Carboxy-4-methylthiazol-5-yl)ethyl phosphate. Reaction R09977.
6) New starting compound: Aminoimidazole ribotide => 4-Amino-2-methyl-5-(phosphooxymethyl)pyrimidine. Aminoimidazole ribotide + S-Adenosyl-L-methionine <=> 4-Amino-2-methyl-5-(phosphooxymethyl)pyrimidine + 5'-Deoxyadenosine + L-Methionine + Formate + CO (R03472, EC 4.1.99.17). Catalysed by phosphomethylpyrimidine synthase: thiC (V6C41_09510).
7) 4-Amino-2-methyl-5-(phosphooxymethyl)pyrimidine => 4-Amino-5-hydroxymethyl-2-methylpyrimidine diphosphate. Reaction R04509 (thiD), as in step 3 of module M00899.
8) 4-Amino-5-hydroxymethyl-2-methylpyrimidine diphosphate + 2-(2-Carboxy-4-methylthiazol-5-yl)ethyl phosphate => Thiamin monophosphate. 4-Amino-5-hydroxymethyl-2-methylpyrimidine diphosphate + 2-(2-Carboxy-4-methylthiazol-5-yl)ethyl phosphate <=> Thiamin monophosphate + Diphosphate + CO2 (R10712, EC 2.5.1.3). Catalysed by thiamine-phosphate pyrophosphorylase: thiE.
9) Thiamin monophosphate => Thiamin diphosphate. ATP + Thiamin monophosphate <=> ADP + Thiamin diphosphate (R00617, EC 2.7.4.16). Catalysed by thiamine-monophosphate kinase: thiL (V6C41_13305).

## Further reactions
  Thiamin monophosphate => Thiamine. Thiamin monophosphate + H2O <=> Thiamine + Orthophosphate (R02135, EC 3.1.3.1, 3.1.3.100). Catalysed by alkaline phosphatase: phoA (V6C41_06955); ribosome biogenesis GTPase / thiamine phosphate phosphatase: rsgA (V6C41_05520).
  Thiamin diphosphate => Thiamin monophosphate. Thiamin diphosphate + H2O <=> Thiamin monophosphate + Orthophosphate (R00615, EC 3.6.1.-). Catalysed by ribosome biogenesis GTPase / thiamine phosphate phosphatase: rsgA.
  Thiamin diphosphate => Thiamin triphosphate. Thiamin diphosphate + ADP <=> Thiamin triphosphate + AMP (R11319, EC 2.7.4.3). Catalysed by adenylate kinase: adk (V6C41_13570).
  Thiamine => Thiamin monophosphate. ATP + Thiamine <=> ADP + Thiamin monophosphate (R02134, EC 2.7.1.89). Catalysed by thiamine kinase: V6C41_20955.
  D-Glyceraldehyde 3-phosphate + Pyruvate => 1-Deoxy-D-xylulose 5-phosphate. Pyruvate + D-Glyceraldehyde 3-phosphate <=> 1-Deoxy-D-xylulose 5-phosphate + CO2 (R05636, EC 2.2.1.7). Catalysed by 1-deoxy-D-xylulose-5-phosphate synthase: dxs (V6C41_13315).
  [Enzyme]-cysteine + L-Cysteine => [Enzyme]-S-sulfanylcysteine. [Enzyme]-cysteine + L-Cysteine <=> [Enzyme]-S-sulfanylcysteine + L-Alanine (R07460, EC 2.8.1.7). Catalysed by cysteine desulfurase: iscS (V6C41_01985), nifS (V6C41_05370).

## Modules complete in this genome
  Thiamine salvage pathway, HMP/HET => TMP (M00899)
